Organism: Rathayibacter tanaceti. Proteins placed by automatic annotation (unreviewed entries).

Other members. Genes: treZ (ACH61_00006, A0A166DB09)

Pathway: trehalose biosynthesis (glycan biosynthesis) in Rathayibacter tanaceti.
